Pathway: Aminobenzoate degradation - Scandinavium goeteborgense
KEGG pathway sgoe00627
Organism: Scandinavium goeteborgense (Prokaryotes > Bacteria > Enterobacteria > Scandinavium)
Derived from the reference map by orthology, which does not show that the pathway is active here.
Class: Metabolism > Xenobiotics biodegradation and metabolism

## Reactions
Benzoyl phosphate => Benzoate. Benzoyl phosphate + H2O <=> Benzoate + Orthophosphate (R01421, EC 3.6.1.7). Catalysed by acylphosphatase: yccX (A8O29_014670).
Phenol => 4-Hydroxybenzoate. 4-Hydroxybenzoate <=> Phenol + CO2 (R01238, EC 4.1.1.61). Catalysed by flavin prenyltransferase: A8O29_006945.
Crotonoyl-CoA => (S)-3-Hydroxybutanoyl-CoA. (S)-3-Hydroxybutanoyl-CoA <=> Crotonoyl-CoA + H2O (R03026, EC 4.2.1.17). Catalysed by enoyl-CoA hydratase: A8O29_012305.
Benzamide => Benzoate. Benzamide + H2O <=> Benzoate + Ammonia (R05590, EC 3.5.1.4). Catalysed by amidase: A8O29_009725.
